Murein Recycling in Thioalkalivibrio denitrificans ALJD
Subsystem of EMBL GEMs Thioalkalivibrio denitrificans ALJD, a genome-scale metabolic model of Thioalkalivibrio denitrificans ALJD. It holds 28 reactions and 23 genes.
The model file names no subsystems; reactions are grouped by the subsystem or pathway that their identifiers have in BiGG, VMH, KEGG or MetaCyc, so a group may be only a fragment of its pathway.

reaction | equation | compartment | EC | gene rule | PMID
MDDEP3pp: Murein D,D-endopeptidase (murein5px4p) (periplasm) | H2O + Two disacharide linked murein units, pentapeptide crosslinked tetrapeptide (A2pm->D-ala) (middle of chain) => Two linked disacharide pentapeptide and tetrapeptide murein units (uncrosslinked, middle of chain) | periplasm | - | WP_077278496.1 | -
MDDEP4pp: Murein D,D-endopeptidase (murein4px4px4p) (periplasm) | H2O + Three disacharide linked murein units (tetrapeptide crosslinked tetrapeptide (A2pm->D-ala) & tetrapeptide corsslinked tetrapeptide (A2pm->D-ala)) (middle of chain) => Three disacharide linked murein units (tetrapeptide crosslinked tetrapeptide (A2pm->D-ala), one uncrosslinked tetrapaptide) (middle of chain) | periplasm | - | WP_077278496.1 | -
MLTGY4pp: Murein lytic transglycosylase (murein4px4p4p) (periplasm) | Three disacharide linked murein units (tetrapeptide crosslinked tetrapeptide (A2pm->D-ala), one uncrosslinked tetrapaptide) (middle of chain) => N-Acetyl-D-glucosamine(anhydrous)N-Acetylmuramyl-tetrapeptide + Two disacharide linked murein units, tetrapeptide corsslinked tetrapeptide (A2pm->D-ala) (middle of chain) | periplasm | - | WP_077277119.1 or WP_077277279.1 or WP_077278118.1 or WP_077278350.1 or WP_077278628.1 | -
AGM4PApp: N-Acetyl-D-glucosamine(anhydrous)N-Acetylmuramyl-tetrapeptide amidase (periplasm) | N-Acetyl-D-glucosamine(anhydrous)N-Acetylmuramyl-tetrapeptide + H2O => L-alanine-D-glutamate-meso-2,6-diaminoheptanedioate-D-alanine + N-Acetyl-D-glucosamine(anhydrous)N-Acetylmuramic acid | periplasm | - | WP_077280327.1 | -
4PEPTabcpp: Tetrapeptide (LalaDgluMdapDala) transport via ABC system (periplasm) | ATP [cytosol] + H2O [cytosol] + L-alanine-D-glutamate-meso-2,6-diaminoheptanedioate-D-alanine [periplasm] => L-alanine-D-glutamate-meso-2,6-diaminoheptanedioate-D-alanine [cytosol] + ADP [cytosol] + H+ [cytosol] + Phosphate [cytosol] | several | - | - | -
UM4PL: UDP-N-acetylmuramate:L-alanyl-gamma-D-glutamyl-meso-diaminopimelate-D-alanine ligase | L-alanine-D-glutamate-meso-2,6-diaminoheptanedioate-D-alanine + ATP + UDP-N-acetylmuramate => ADP + H+ + Phosphate + UDP-N-acetylmuramoyl-L-alanyl-D-gamma-glutamyl-meso-2,6-diaminopimelate-D-alanine | cytosol | - | WP_077280028.1 | -
UM4PCP: UDP-N-acetylmuramoyl-L-alanyl-D-gamma-glutamyl-meso-2,6-diaminopimelate-D-alanine L,D-carboxypeptidase | H2O + UDP-N-acetylmuramoyl-L-alanyl-D-gamma-glutamyl-meso-2,6-diaminopimelate-D-alanine => D-Alanine + UDP-N-acetylmuramoyl-L-alanyl-D-gamma-glutamyl-meso-2,6-diaminopimelate | cytosol | - | - | -
AGMt2pp: GlcNAc-anhMurNAc transport in via proton symport (periplasm) | N-Acetyl-D-glucosamine(anhydrous)N-Acetylmuramic acid [periplasm] + H+ [periplasm] => N-Acetyl-D-glucosamine(anhydrous)N-Acetylmuramic acid [cytosol] + H+ [cytosol] | several | - | WP_077278285.1 | -
AGMH: N-Acetyl-D-glucosamine(anhydrous)N-Acetylmuramyl beta -1,4-N-acetylglucosaminidase | N-Acetyl-D-glucosamine(anhydrous)N-Acetylmuramic acid + H2O => N-Acetyl-D-glucosamine + 1,6-anhydrous-N-Acetylmuramate | cytosol | - | WP_077277699.1 or WP_077279838.1 or WP_077280198.1 | -
ACGAMK: N-acetylglucosamine kinase | N-Acetyl-D-glucosamine + ATP => N-Acetyl-D-glucosamine 6-phosphate + ADP + H+ | cytosol | 2.7.1.59 | - | -
ANHMK: 1,6-anhydrous-N-Acetylmuramate kinase | 1,6-anhydrous-N-Acetylmuramate + ATP + H2O => N-acetylmuramate 6-phosphate + ADP + H+ | cytosol | - | WP_077277116.1 | -
AGM4Pt2pp: GlcNAc-anhMurNAc tetrapeptide transport in via proton symport (periplasm) | N-Acetyl-D-glucosamine(anhydrous)N-Acetylmuramyl-tetrapeptide [periplasm] + H+ [periplasm] => N-Acetyl-D-glucosamine(anhydrous)N-Acetylmuramyl-tetrapeptide [cytosol] + H+ [cytosol] | several | - | WP_077278285.1 | -
AGM4PA: N-Acetyl-D-glucosamine(anhydrous)N-Acetylmuramyl-tetrapeptide amidase | N-Acetyl-D-glucosamine(anhydrous)N-Acetylmuramyl-tetrapeptide + H2O => L-alanine-D-glutamate-meso-2,6-diaminoheptanedioate-D-alanine + N-Acetyl-D-glucosamine(anhydrous)N-Acetylmuramic acid | cytosol | - | WP_077277681.1 or WP_077279670.1 | -
AGM4PH: N-Acetyl-D-glucosamine(anhydrous)N-Acetylmuramyl-tetrapeptide beta -1,4-N-acetylglucosaminidase | N-Acetyl-D-glucosamine(anhydrous)N-Acetylmuramyl-tetrapeptide + H2O => N-Acetyl-D-glucosamine + 1,6-anhydrous-N-Acetylmuramyl-tetrapeptide | cytosol | - | WP_077277699.1 or WP_077279838.1 or WP_077280198.1 | -
AM4PA: Anhydrous-N-Acetylmuramyl-tetrapeptide amidase | 1,6-anhydrous-N-Acetylmuramyl-tetrapeptide + H2O => L-alanine-D-glutamate-meso-2,6-diaminoheptanedioate-D-alanine + 1,6-anhydrous-N-Acetylmuramate | cytosol | - | WP_077277681.1 or WP_077279670.1 | -
MDDEP1pp: Murein D,D-endopeptidase (murein4px4p) (periplasm) | H2O + Two disacharide linked murein units, tetrapeptide corsslinked tetrapeptide (A2pm->D-ala) (middle of chain) => Two linked disacharide tetrapeptide murein units (uncrosslinked, middle of chain) | periplasm | - | WP_077278496.1 | -
MLTGY1pp: Murein lytic transglycosylase (murein4p4p) (periplasm) | Two linked disacharide tetrapeptide murein units (uncrosslinked, middle of chain) => 2 N-Acetyl-D-glucosamine(anhydrous)N-Acetylmuramyl-tetrapeptide | periplasm | - | WP_077277119.1 or WP_077277279.1 or WP_077278118.1 or WP_077278350.1 or WP_077278628.1 | -
MLDEP1pp: Murein L,D-endopeptidase (murein3px3p) (periplasm) | H2O + Two disacharide linked murein units, tripeptide crosslinked tripeptide (A2pm->A2pm) (middle of chain) => Two linked disacharide tripeptide murein units (uncrosslinked, middle of chain) | periplasm | - | WP_077278045.1 or WP_077278711.1 or WP_077279477.1 or WP_077279478.1 or WP_077279967.1 or WP_077280036.1 or WP_077280104.1 or WP_077280272.1 | -
MLTGY3pp: Murein lytic transglycosylase (murein3p3p) (periplasm) | Two linked disacharide tripeptide murein units (uncrosslinked, middle of chain) => 2 N-Acetyl-D-glucosamine(anhydrous)N-Acetylmuramyl-tripeptide | periplasm | - | WP_077277119.1 or WP_077277279.1 or WP_077278118.1 or WP_077278350.1 or WP_077278628.1 | -
AGM3PApp: N-Acetyl-D-glucosamine(anhydrous)N-Acetylmuramyl-tripeptide amidase (periplasm) | N-Acetyl-D-glucosamine(anhydrous)N-Acetylmuramyl-tripeptide + H2O => L-alanine-D-glutamate-meso-2,6-diaminoheptanedioate + N-Acetyl-D-glucosamine(anhydrous)N-Acetylmuramic acid | periplasm | - | WP_077280327.1 | -
3PEPTabcpp: Tripeptide (LalaDgluMdap) transport via ABC system (periplasm) | ATP [cytosol] + H2O [cytosol] + L-alanine-D-glutamate-meso-2,6-diaminoheptanedioate [periplasm] => L-alanine-D-glutamate-meso-2,6-diaminoheptanedioate [cytosol] + ADP [cytosol] + H+ [cytosol] + Phosphate [cytosol] | several | - | - | -
UM3PL: UDP-N-acetylmuramate:L-alanyl-gamma-D-glutamyl-meso-diaminopimelate ligase | L-alanine-D-glutamate-meso-2,6-diaminoheptanedioate + ATP + UDP-N-acetylmuramate => ADP + H+ + Phosphate + UDP-N-acetylmuramoyl-L-alanyl-D-gamma-glutamyl-meso-2,6-diaminopimelate | cytosol | - | WP_077280028.1 | -
AGM3Pt2pp: GlcNAc-anhMurNAc tripeptide transport in via proton symport (periplasm) | N-Acetyl-D-glucosamine(anhydrous)N-Acetylmuramyl-tripeptide [periplasm] + H+ [periplasm] => N-Acetyl-D-glucosamine(anhydrous)N-Acetylmuramyl-tripeptide [cytosol] + H+ [cytosol] | several | - | WP_077278285.1 | -
AGM3PA: N-Acetyl-D-glucosamine(anhydrous)N-Acetylmuramyl-tripeptide amidase | N-Acetyl-D-glucosamine(anhydrous)N-Acetylmuramyl-tripeptide + H2O => L-alanine-D-glutamate-meso-2,6-diaminoheptanedioate + N-Acetyl-D-glucosamine(anhydrous)N-Acetylmuramic acid | cytosol | - | WP_077277681.1 or WP_077279670.1 | -
AGM3PH: N-Acetyl-D-glucosamine(anhydrous)N-Acetylmuramyl-tripeptide beta -1,4-N-acetylglucosaminidase | N-Acetyl-D-glucosamine(anhydrous)N-Acetylmuramyl-tripeptide + H2O => N-Acetyl-D-glucosamine + 1,6-anhydrous-N-Acetylmuramyl-tripeptide | cytosol | - | WP_077277699.1 or WP_077279838.1 or WP_077280198.1 | -
AM3PA: Anhydrous-N-Acetylmuramyl-tripeptide amidase | 1,6-anhydrous-N-Acetylmuramyl-tripeptide + H2O => L-alanine-D-glutamate-meso-2,6-diaminoheptanedioate + 1,6-anhydrous-N-Acetylmuramate | cytosol | - | WP_077277681.1 or WP_077279670.1 | -
MLDEP2pp: Murein L,D-endopeptidase (murein5px3p) (periplasm) | H2O + Two disacharide linked murein units, pentapeptide corsslinked tripeptide (A2pm->A2pm) (middle of chain) => Two linked disacharide pentapeptide and tripeptide murein units (uncrosslinked, middle of chain) | periplasm | - | WP_077278045.1 or WP_077278711.1 or WP_077279477.1 or WP_077279478.1 or WP_077279967.1 or WP_077280036.1 or WP_077280104.1 or WP_077280272.1 | -
MLTGY2pp: Murein lytic transglycosylase (murein4p3p) (periplasm) | Two linked disacharide tetrapeptide and tripeptide murein units (uncrosslinked, middle of chain) => N-Acetyl-D-glucosamine(anhydrous)N-Acetylmuramyl-tripeptide + N-Acetyl-D-glucosamine(anhydrous)N-Acetylmuramyl-tetrapeptide | periplasm | - | WP_077277119.1 or WP_077277279.1 or WP_077278118.1 or WP_077278350.1 or WP_077278628.1 | -

Genes: WP_077277681.1, WP_077279670.1, WP_077280327.1, WP_077277699.1, WP_077279838.1, WP_077280198.1, WP_077278285.1, WP_077277116.1, WP_077278496.1, WP_077278045.1, WP_077278711.1, WP_077279477.1, WP_077279478.1, WP_077279967.1, WP_077280036.1, WP_077280104.1, WP_077280272.1, WP_077277119.1, WP_077277279.1, WP_077278118.1, WP_077278350.1, WP_077278628.1, WP_077280028.1